One subsystem of EMBL GEMs Thiomonas intermedia ATCC 15466, a genome-scale metabolic model of Thiomonas intermedia ATCC 15466: 12 reactions and 13 genes.
The model file names no subsystems; reactions are grouped by the subsystem or pathway that their identifiers have in BiGG, VMH, KEGG or MetaCyc, so a group may be only a fragment of its pathway.

reaction | equation | compartment | EC | gene rule | PMID
Alanyl aminopeptidase (cys-gly) | Cys-Gly + H2O -> L-Cysteine + Glycine | cytosol | 3.4.13.18 | WP_079418481.1 or WP_079419297.1 or WP_079419408.1 | -
Cysteine Desulfhydrase | L-Cysteine + H2O -> Hydrogen sulfide + Ammonium + Pyruvate | cytosol | 4.4.1.8 | WP_079419604.1 | -
Cysteine synthase | O-Acetyl-L-serine + Hydrogen sulfide -> Acetate + L-Cysteine + H+ | cytosol | 2.5.1.65 | WP_079415418.1 | -
Cysteine desulfurase | L-Cysteine -> L-Alanine + Sulfur | cytosol | - | WP_079419297.1 | -
Sulfate adenyltransferase | ATP + GTP + H2O + Sulfate -> Adenosine 5'-phosphosulfate + GDP + Phosphate + Diphosphate | cytosol | 2.7.7.4 | WP_079417354.1 | -
Adenylyl-sulfate kinase | Adenosine 5'-phosphosulfate + ATP -> ADP + H+ + 3'-Phosphoadenylyl sulfate | cytosol | 2.7.1.25 | WP_079417648.1 | -
Phosphoadenylyl-sulfate reductase (thioredoxin) | 3'-Phosphoadenylyl sulfate + Reduced thioredoxin -> 2 H+ + Adenosine 3',5'-bisphosphate + Sulfite + Oxidized thioredoxin | cytosol | 1.8.4.8 | WP_079419497.1 | -
3',5'-bisphosphate nucleotidase | H2O + Adenosine 3',5'-bisphosphate -> AMP + Phosphate | cytosol | 3.1.3.7 | - | -
Phosphoadenylyl-sulfate reductase (glutaredoxin) | Glutaredoxin (reduced) + 3'-Phosphoadenylyl sulfate -> Glutaredoxin (oxidized) + 2 H+ + Adenosine 3',5'-bisphosphate + Sulfite | cytosol | 1.8.4.8 | WP_079416411.1 or WP_079418395.1 | -
Serine O-acetyltransferase | Acetyl-CoA + L-Serine <-> O-Acetyl-L-serine + CoA | cytosol | 2.3.1.30 | WP_079417642.1 or WP_079419263.1 | -
O-acetyl-L-serine sulfhydrylase | O-Acetyl-L-serine + Thiosulfate -> Acetate + S-Sulfo-L-cysteine | cytosol | 2.5.1.47 | WP_079415098.1 or WP_079415418.1 | -
S-sulfo-L-cysteine sulfite lyase | 2 Reduced glutathione + S-Sulfo-L-cysteine -> L-Cysteine + Oxidized glutathione + H+ + Sulfite | cytosol | - | - | -

Genes: WP_079417648.1, WP_079418481.1, WP_079419297.1, WP_079419408.1, WP_079419604.1, WP_079415418.1, WP_079419497.1, WP_079416411.1, WP_079418395.1, WP_079417354.1, WP_079417642.1, WP_079419263.1, WP_079415098.1

Subsystem: Cysteine Metabolism